Organism: Loktanella atrilutea. Proteins placed by automatic annotation (unreviewed entries).

Sub-pathway: xanthine from guanine
Step 1 of 1: guanine deaminase (EC 3.5.4.3). Genes: SAMN05444339_10668 (A0A1M5BLS7)
  guanine + H2O + H(+) = xanthine + NH4(+) [RHEA:14665]

Pathway: guanine degradation (purine metabolism) in Loktanella atrilutea.
